Protein sumoylation in Cuscuta campestris

Class: Protein modification. Proteins placed by automatic annotation (unreviewed entries).

Other members. Genes: CCAM_LOCUS7620 (A0A484KPE9), CCAM_LOCUS13647 (A0A484L6N3), CCAM_LOCUS13956 (A0A484L7A9), CCAM_LOCUS20134 (A0A484LR09), CCAM_LOCUS21833 (A0A484LUW0), CCAM_LOCUS33253 (A0A484MSG3), CCAM_LOCUS38388 (A0A484N678), CCAM_LOCUS39332 (A0A484NAM4), CCAM_LOCUS39874 (A0A484NCW2), CCAM_LOCUS40683 (A0A484NEH3)
